One subsystem of 38626 (GEMsforTrophicLevels), a genome-scale metabolic model of Phascolarctos cinereus: 4120 reactions and 636 genes (part 4 of 20).

- 2 Na+ [extracellular] + 7-Dehydrochenodeoxycholic acid; 7oxo-3alpha-hydroxy-5beta-cholan-24-oic acid [extracellular] -> 2 Na+ [cytosol] + 7-Dehydrochenodeoxycholic acid; 7oxo-3alpha-hydroxy-5beta-cholan-24-oic acid [cytosol]. 7-Dehydrochenodeoxycholic acid transport via sodium cotransport, encoded by SLC10A1 or SLC10A2. PMID 25210150, 26579438.
- HCO3- [cytosol] + 7-Dehydrocholic acid; 7-Oxodeoxycholic acid; 7oxo-3alpha,12alpha-Dihydroxy-5beta-cholan-24-oic acid [extracellular] <-> HCO3- [extracellular] + 7-Dehydrocholic acid; 7-Oxodeoxycholic acid; 7oxo-3alpha,12alpha-Dihydroxy-5beta-cholan-24-oic acid [cytosol]. 7-Dehydrocholic acid transport via bicarbonate countertransport, encoded by ENSPCIG00000009735 or SLC51A or SLC51B. PMID 25210150, 26579438.
- ATP [cytosol] + H2O [cytosol] + 7-Dehydrocholic acid; 7-Oxodeoxycholic acid; 7oxo-3alpha,12alpha-Dihydroxy-5beta-cholan-24-oic acid [cytosol] -> ADP [cytosol] + H+ [cytosol] + Pi [cytosol] + 7-Dehydrocholic acid; 7-Oxodeoxycholic acid; 7oxo-3alpha,12alpha-Dihydroxy-5beta-cholan-24-oic acid [extracellular]. 7-Dehydrocholic acid ABC bile acid transporter, encoded by ABCB11 or ABCC4 or ABCC2. PMID 25210150, 26579438, 23506869.
- 2 Na+ [extracellular] + 7-Dehydrocholic acid; 7-Oxodeoxycholic acid; 7oxo-3alpha,12alpha-Dihydroxy-5beta-cholan-24-oic acid [extracellular] -> 2 Na+ [cytosol] + 7-Dehydrocholic acid; 7-Oxodeoxycholic acid; 7oxo-3alpha,12alpha-Dihydroxy-5beta-cholan-24-oic acid [cytosol]. 7-Dehydrocholic acid transport via sodium cotransport, encoded by SLC10A1 or SLC10A2. PMID 25210150, 26579438.
- HCO3- [cytosol] + Cholic acid 3-sulfate [extracellular] <-> HCO3- [extracellular] + Cholic acid 3-sulfate [cytosol]. Cholic acid 3-sulfate transport via bicarbonate countertransport, encoded by ENSPCIG00000009735. PMID 19131563.
- ATP [cytosol] + H2O [cytosol] + Cholic acid 3-sulfate [cytosol] -> ADP [cytosol] + H+ [cytosol] + Pi [cytosol] + Cholic acid 3-sulfate [extracellular]. Cholic acid 3-sulfate ABC bile acid transporter, encoded by ABCG2 or ABCC4 or ABCC2. PMID 19131563, 25210150.
- HCO3- [cytosol] + sulfochenodeoxycholate [extracellular] <-> HCO3- [extracellular] + sulfochenodeoxycholate [cytosol]. Chenodeoxycholic acid 3-sulfate transport via bicarbonate countertransport, encoded by ENSPCIG00000009735. PMID 19131563.
- HCO3- [cytosol] + Coprostanol [extracellular] <-> HCO3- [extracellular] + Coprostanol [cytosol]. Coprostanol transport via bicarbonate countertransport, encoded by ENSPCIG00000009735 or SLC51A or SLC51B. PMID 25210150, 26579438.
- ATP [cytosol] + H2O [cytosol] + Coprostanol [cytosol] -> ADP [cytosol] + H+ [cytosol] + Pi [cytosol] + Coprostanol [extracellular]. Coprostanol ABC bile acid transporter, encoded by ABCB11 or ABCC4 or ABCC2. PMID 25210150, 26579438, 23506869.
- 2 Na+ [extracellular] + Coprostanol [extracellular] -> 2 Na+ [cytosol] + Coprostanol [cytosol]. Coprostanol transport via sodium cotransport, encoded by SLC10A1 or SLC10A2. PMID 25210150, 26579438.
- HCO3- [cytosol] + Deoxycholic acid 3-sulfate [extracellular] <-> HCO3- [extracellular] + Deoxycholic acid 3-sulfate [cytosol]. Deoxycholic acid 3-sulfate transport via bicarbonate countertransport, encoded by ENSPCIG00000009735. PMID 19131563.
- ATP [cytosol] + H2O [cytosol] + Deoxycholic acid 3-sulfate [cytosol] -> ADP [cytosol] + H+ [cytosol] + Pi [cytosol] + Deoxycholic acid 3-sulfate [extracellular]. Deoxycholic acid 3-sulfate ABC bile acid transporter, encoded by ABCG2 or ABCC4 or ABCC2. PMID 19131563, 25210150.
- HCO3- [cytosol] + Glycocholic acid 3-sulfate [extracellular] <-> HCO3- [extracellular] + Glycocholic acid 3-sulfate [cytosol]. Glycocholic acid 3-sulfate transport via bicarbonate countertransport, encoded by ENSPCIG00000009735. PMID 19131563.
- ATP [cytosol] + H2O [cytosol] + Glycocholic acid 3-sulfate [cytosol] -> ADP [cytosol] + H+ [cytosol] + Pi [cytosol] + Glycocholic acid 3-sulfate [extracellular]. Glycocholic acid 3-sulfate ABC bile acid transporter, encoded by ABCG2 or ABCC4 or ABCC2. PMID 19131563, 25210150.
- HCO3- [cytosol] + Glycochenodeoxycholic acid 3-sulfate [extracellular] <-> HCO3- [extracellular] + Glycochenodeoxycholic acid 3-sulfate [cytosol]. Glycochenodeoxycholic acid 3-sulfate via bicarbonate countertransport, encoded by ENSPCIG00000009735. PMID 19131563.
- ATP [cytosol] + H2O [cytosol] + Glycochenodeoxycholic acid 3-sulfate [cytosol] -> ADP [cytosol] + H+ [cytosol] + Pi [cytosol] + Glycochenodeoxycholic acid 3-sulfate [extracellular]. Glycochenodeoxycholic acid 3-sulfate ABC bile acid transporter, encoded by ABCG2 or ABCC4 or ABCC2. PMID 19131563, 25210150.
- HCO3- [cytosol] + Glycodeoxycholic acid 3-sulfate [extracellular] <-> HCO3- [extracellular] + Glycodeoxycholic acid 3-sulfate [cytosol]. Glycodeoxycholic acid 3-sulfate via bicarbonate countertransport, encoded by ENSPCIG00000009735. PMID 19131563.
- ATP [cytosol] + H2O [cytosol] + Glycodeoxycholic acid 3-sulfate [cytosol] -> ADP [cytosol] + H+ [cytosol] + Pi [cytosol] + Glycodeoxycholic acid 3-sulfate [extracellular]. Glycodeoxycholic acid 3-sulfate ABC bile acid transporter, encoded by ABCG2 or ABCC4 or ABCC2. PMID 19131563, 25210150.
- HCO3- [cytosol] + Glycoursodeoxycholic acid 3-sulfate [extracellular] <-> HCO3- [extracellular] + Glycoursodeoxycholic acid 3-sulfate [cytosol]. Glycoursodeoxycholic acid 3-sulfate via bicarbonate countertransport, encoded by ENSPCIG00000009735. PMID 19131563.
- ATP [cytosol] + H2O [cytosol] + Glycoursodeoxycholic acid 3-sulfate [cytosol] -> ADP [cytosol] + H+ [cytosol] + Pi [cytosol] + Glycoursodeoxycholic acid 3-sulfate [extracellular]. Glycoursodeoxycholic acid 3-sulfate ABC bile acid transporter, encoded by ABCG2 or ABCC4 or ABCC2. PMID 19131563, 25210150.
- HCO3- [cytosol] + Hyocholic acid; gamma-Muricholate [extracellular] <-> HCO3- [extracellular] + Hyocholic acid; gamma-Muricholate [cytosol]. hyocholic acid transport via bicarbonate countertransport, encoded by ENSPCIG00000009735 or SLC51A or SLC51B. PMID 25210150, 26579438.
- ATP [cytosol] + H2O [cytosol] + Hyocholic acid; gamma-Muricholate [cytosol] -> ADP [cytosol] + H+ [cytosol] + Pi [cytosol] + Hyocholic acid; gamma-Muricholate [extracellular]. hyocholic acid ABC bile acid transporter, encoded by ABCB11 or ABCC2. PMID 25210150, 26579438.
- 2 Na+ [extracellular] + Hyocholic acid; gamma-Muricholate [extracellular] -> 2 Na+ [cytosol] + Hyocholic acid; gamma-Muricholate [cytosol]. hyocholic acid transport via sodium cotransport, encoded by SLC10A1 or SLC10A2. PMID 25210150, 26579438.
- Hyocholic acid; gamma-Muricholate [cytosol] <-> Hyocholic acid; gamma-Muricholate [endoplasmic reticulum]. Bile salt transport (hyocholic acid), no gene assigned. PMID 15975683.
- HCO3- [cytosol] + Isochenodeoxycholic acid; 3beta,7alpha-Dihydroxy-5beta-cholanic acid [extracellular] <-> HCO3- [extracellular] + Isochenodeoxycholic acid; 3beta,7alpha-Dihydroxy-5beta-cholanic acid [cytosol]. Isochenodeoxycholic acid transport via bicarbonate countertransport, encoded by ENSPCIG00000009735 or SLC51A or SLC51B. PMID 25210150, 26579438.
- ATP [cytosol] + H2O [cytosol] + Isochenodeoxycholic acid; 3beta,7alpha-Dihydroxy-5beta-cholanic acid [cytosol] -> ADP [cytosol] + H+ [cytosol] + Pi [cytosol] + Isochenodeoxycholic acid; 3beta,7alpha-Dihydroxy-5beta-cholanic acid [extracellular]. Isochenodeoxycholic acid ABC bile acid transporter, encoded by ABCB11 or ABCC4 or ABCC2. PMID 25210150, 26579438, 23506869.
- 2 Na+ [extracellular] + Isochenodeoxycholic acid; 3beta,7alpha-Dihydroxy-5beta-cholanic acid [extracellular] -> 2 Na+ [cytosol] + Isochenodeoxycholic acid; 3beta,7alpha-Dihydroxy-5beta-cholanic acid [cytosol]. Isochenodeoxycholic acid transport via sodium cotransport, encoded by SLC10A1 or SLC10A2. PMID 25210150, 26579438.
- HCO3- [cytosol] + Isochenodeoxycholic acid; 3beta,7alpha,12alpha-Trihydroxy-5beta-cholanic acid [extracellular] <-> HCO3- [extracellular] + Isochenodeoxycholic acid; 3beta,7alpha,12alpha-Trihydroxy-5beta-cholanic acid [cytosol]. Isocholic acid transport via bicarbonate countertransport, encoded by ENSPCIG00000009735 or SLC51A or SLC51B. PMID 25210150, 26579438.
- ATP [cytosol] + H2O [cytosol] + Isochenodeoxycholic acid; 3beta,7alpha,12alpha-Trihydroxy-5beta-cholanic acid [cytosol] -> ADP [cytosol] + H+ [cytosol] + Pi [cytosol] + Isochenodeoxycholic acid; 3beta,7alpha,12alpha-Trihydroxy-5beta-cholanic acid [extracellular]. Isocholic acid ABC bile acid transporter, encoded by ABCB11 or ABCC4 or ABCC2. PMID 25210150, 26579438, 23506869.
- 2 Na+ [extracellular] + Isochenodeoxycholic acid; 3beta,7alpha,12alpha-Trihydroxy-5beta-cholanic acid [extracellular] -> 2 Na+ [cytosol] + Isochenodeoxycholic acid; 3beta,7alpha,12alpha-Trihydroxy-5beta-cholanic acid [cytosol]. Isocholic acid transport via sodium cotransport, encoded by SLC10A1 or SLC10A2. PMID 25210150, 26579438.
- HCO3- [cytosol] + Lithocholic acid 3-sulfate [extracellular] <-> HCO3- [extracellular] + Lithocholic acid 3-sulfate [cytosol]. Lithocholic acid 3-sulfate transport via bicarbonate countertransport, encoded by ENSPCIG00000009735. PMID 19131563.
- ATP [cytosol] + H2O [cytosol] + Lithocholic acid 3-sulfate [cytosol] -> ADP [cytosol] + H+ [cytosol] + Pi [cytosol] + Lithocholic acid 3-sulfate [extracellular]. Lithocholic acid 3-sulfate ABC bile acid transporter, encoded by ABCG2 or ABCC4 or ABCC2. PMID 19131563, 25210150.
- HCO3- [cytosol] + Taurocholic acid 3-sulfate [extracellular] <-> HCO3- [extracellular] + Taurocholic acid 3-sulfate [cytosol]. Taurocholic acid 3-sulfate transport via bicarbonate countertransport, encoded by ENSPCIG00000009735. PMID 19131563.
- HCO3- [cytosol] + Taurochenodeoxycholic acid 3-sulfate [extracellular] <-> HCO3- [extracellular] + Taurochenodeoxycholic acid 3-sulfate [cytosol]. Taurochenodeoxycholic acid 3-sulfate transport via bicarbonate countertransport, encoded by ENSPCIG00000009735. PMID 19131563.
- HCO3- [cytosol] + Taurodeoxycholic acid 3-sulfate [extracellular] <-> HCO3- [extracellular] + Taurodeoxycholic acid 3-sulfate [cytosol]. Taurodeoxycholic acid 3-sulfate transport via bicarbonate countertransport, encoded by ENSPCIG00000009735. PMID 19131563.
- HCO3- [cytosol] + Taurohyocholic acid; N-(3alpha,6alpha,7alpha-Trihydroxy-5beta-cholan-24-oyl)taurine [extracellular] <-> HCO3- [extracellular] + Taurohyocholic acid; N-(3alpha,6alpha,7alpha-Trihydroxy-5beta-cholan-24-oyl)taurine [cytosol]. taurohyocholic acid transport via bicarbonate countertransport, encoded by ENSPCIG00000009735 or SLC51A or SLC51B. PMID 25210150, 26579438.
- HCO3- [cytosol] + Tauroursodeoxycholic acid 3-sulfate [extracellular] <-> HCO3- [extracellular] + Tauroursodeoxycholic acid 3-sulfate [cytosol]. Tauroursodeoxycholic acid 3-sulfate transport via bicarbonate countertransport, encoded by ENSPCIG00000009735. PMID 19131563.
- HCO3- [cytosol] + Ursocholic acid; 3alpha,7beta,12alpha-Trihydroxy-5beta-cholan-24-oic acid; 3alpha,7beta,12alpha-Trihydroxy-5beta-cholanic acid; 7beta-Hydroxyisocholic acid; 7-Epicholic acid [extracellular] <-> HCO3- [extracellular] + Ursocholic acid; 3alpha,7beta,12alpha-Trihydroxy-5beta-cholan-24-oic acid; 3alpha,7beta,12alpha-Trihydroxy-5beta-cholanic acid; 7beta-Hydroxyisocholic acid; 7-Epicholic acid [cytosol]. Ursocholic acid transport via bicarbonate countertransport, encoded by ENSPCIG00000009735 or SLC51A or SLC51B. PMID 25210150, 26579438.
- HCO3- [cytosol] + Ursodeoxycholic acid 3-sulfate [extracellular] <-> HCO3- [extracellular] + Ursodeoxycholic acid 3-sulfate [cytosol]. Ursodeoxycholic acid 3-sulfate transport via bicarbonate countertransport, encoded by ENSPCIG00000009735. PMID 19131563.
- HCO3- [cytosol] + ursodeoxycholate [extracellular] <-> HCO3- [extracellular] + ursodeoxycholate [cytosol]. Ursodeoxycholic acid transport via bicarbonate countertransport, encoded by ENSPCIG00000009735 or SLC51A or SLC51B. PMID 25210150, 26579438.
- ATP [cytosol] + H2O [cytosol] + ursodeoxycholate [cytosol] -> ADP [cytosol] + H+ [cytosol] + Pi [cytosol] + ursodeoxycholate [extracellular]. Transport of Bile Acid, Ursodeoxycholate, Active Transport, encoded by ABCB11 or ABCC4 or ABCC2. PMID 19498215.
- 2 Na+ [extracellular] + ursodeoxycholate [extracellular] -> 2 Na+ [cytosol] + ursodeoxycholate [cytosol]. Ursodeoxycholic acid transport via sodium cotransport, encoded by SLC10A1 or SLC10A2. PMID 25210150, 26579438.
- ATP [cytosol] + H2O [cytosol] + Ursodeoxycholic acid 3-sulfate [cytosol] -> ADP [cytosol] + H+ [cytosol] + Pi [cytosol] + Ursodeoxycholic acid 3-sulfate [extracellular]. Ursodeoxycholic acid 3-sulfate ABC bile acid transporter, encoded by ABCG2 or ABCC4 or ABCC2. PMID 19131563, 25210150.
- ATP [cytosol] + H2O [cytosol] + Ursocholic acid; 3alpha,7beta,12alpha-Trihydroxy-5beta-cholan-24-oic acid; 3alpha,7beta,12alpha-Trihydroxy-5beta-cholanic acid; 7beta-Hydroxyisocholic acid; 7-Epicholic acid [cytosol] -> ADP [cytosol] + H+ [cytosol] + Pi [cytosol] + Ursocholic acid; 3alpha,7beta,12alpha-Trihydroxy-5beta-cholan-24-oic acid; 3alpha,7beta,12alpha-Trihydroxy-5beta-cholanic acid; 7beta-Hydroxyisocholic acid; 7-Epicholic acid [extracellular]. Ursocholic acid ABC bile acid transporter, encoded by ABCB11 or ABCC4 or ABCC2. PMID 25210150, 26579438, 23506869.
- 2 Na+ [extracellular] + Ursocholic acid; 3alpha,7beta,12alpha-Trihydroxy-5beta-cholan-24-oic acid; 3alpha,7beta,12alpha-Trihydroxy-5beta-cholanic acid; 7beta-Hydroxyisocholic acid; 7-Epicholic acid [extracellular] -> 2 Na+ [cytosol] + Ursocholic acid; 3alpha,7beta,12alpha-Trihydroxy-5beta-cholan-24-oic acid; 3alpha,7beta,12alpha-Trihydroxy-5beta-cholanic acid; 7beta-Hydroxyisocholic acid; 7-Epicholic acid [cytosol]. Ursocholic acid transport via sodium cotransport, encoded by SLC10A1 or SLC10A2. PMID 25210150, 26579438.
- ATP [cytosol] + H2O [cytosol] + Tauroursodeoxycholic acid 3-sulfate [cytosol] -> ADP [cytosol] + H+ [cytosol] + Pi [cytosol] + Tauroursodeoxycholic acid 3-sulfate [extracellular]. Tauroursodeoxycholic acid 3-sulfate ABC bile acid transporter, encoded by ABCG2 or ABCC4 or ABCC2. PMID 19131563, 25210150.
- ATP [cytosol] + H2O [cytosol] + Taurohyocholic acid; N-(3alpha,6alpha,7alpha-Trihydroxy-5beta-cholan-24-oyl)taurine [cytosol] -> ADP [cytosol] + H+ [cytosol] + Pi [cytosol] + Taurohyocholic acid; N-(3alpha,6alpha,7alpha-Trihydroxy-5beta-cholan-24-oyl)taurine [extracellular]. taurohyocholic acid ABC bile acid transporter, encoded by ABCB11 or ABCC2. PMID 25210150, 26579438.
- 2 Na+ [extracellular] + Taurohyocholic acid; N-(3alpha,6alpha,7alpha-Trihydroxy-5beta-cholan-24-oyl)taurine [extracellular] -> 2 Na+ [cytosol] + Taurohyocholic acid; N-(3alpha,6alpha,7alpha-Trihydroxy-5beta-cholan-24-oyl)taurine [cytosol]. taurohyocholic acid transport via sodium cotransport, encoded by SLC10A1 or SLC10A2. PMID 25210150, 26579438.
- ATP [cytosol] + H2O [cytosol] + Taurodeoxycholic acid 3-sulfate [cytosol] -> ADP [cytosol] + H+ [cytosol] + Pi [cytosol] + Taurodeoxycholic acid 3-sulfate [extracellular]. Taurodeoxycholic acid 3-sulfate ABC bile acid transporter, encoded by ABCG2 or ABCC4 or ABCC2. PMID 19131563, 25210150.
- ATP [cytosol] + H2O [cytosol] + Taurochenodeoxycholic acid 3-sulfate [cytosol] -> ADP [cytosol] + H+ [cytosol] + Pi [cytosol] + Taurochenodeoxycholic acid 3-sulfate [extracellular]. Taurochenodeoxycholic acid 3-sulfate ABC bile acid transporter, encoded by ABCG2 or ABCC4 or ABCC2. PMID 19131563, 25210150.
- ATP [cytosol] + H2O [cytosol] + Taurocholic acid 3-sulfate [cytosol] -> ADP [cytosol] + H+ [cytosol] + Pi [cytosol] + Taurocholic acid 3-sulfate [extracellular]. Taurocholic acid 3-sulfate ABC bile acid transporter, encoded by ABCG2 or ABCC4 or ABCC2. PMID 19131563, 25210150.
- ATP [cytosol] + H2O [cytosol] + sulfochenodeoxycholate [cytosol] -> ADP [cytosol] + H+ [cytosol] + Pi [cytosol] + sulfochenodeoxycholate [extracellular]. Transport of Bile Acid, Sulfochenodeoxycholate, Active Transport, encoded by ABCG2 or ABCC4 or ABCC2. PMID 19498215.
- 2 Na+ [extracellular] + sulfochenodeoxycholate [extracellular] -> 2 Na+ [cytosol] + sulfochenodeoxycholate [cytosol]. HMR_5439, encoded by SLC10A1 or SLC10A2. PMID 11076396, 11819755, 17404808, 6384004.
- triiodothyronine [cytosol] <-> triiodothyronine [extracellular]. HMR_6056, encoded by SLC16A2. PMID 12883891, 12856180, 11023036, 1554704, 18021224, 4553030, 793184, 8725559, 8781017, 12739169.
- triiodothyronine [cytosol] <-> triiodothyronine [endoplasmic reticulum]. HMR_6797, no gene assigned.
- HCO3- [cytosol] + prostaglandin E2 [extracellular] -> HCO3- [extracellular] + prostaglandin E2 [cytosol]. HMR_6101, encoded by LOC110213752 or SLCO4A1 or SLCO2A1 or SLCO3A1.
- ATP [cytosol] + H2O [cytosol] + prostaglandin E2 [cytosol] -> ADP [cytosol] + H+ [cytosol] + Pi [cytosol] + prostaglandin E2 [extracellular]. HMR_8935, encoded by ABCC4.
- prostaglandin E2 [extracellular] -> prostaglandin E2 [cytosol]. HMR_6246, encoded by LOC110208614 or SLCO2A1 or SLC22A3 or LOC110208613 or SLCO3A1. PMID 12883891, 12856180, 11023036, 1554704, 18021224, 4553030, 793184, 8725559, 8781017, 12739169.
- prostaglandin E2 [endoplasmic reticulum] <-> prostaglandin E2 [cytosol]. Transport of Prostaglandin E2, Endoplasmatic Reticulum (EC 6.2.1.2), no gene assigned.
- prostaglandin E2 [mitochondria] <-> prostaglandin E2 [cytosol]. Transport of Prostaglandin E2, Mitochondrial, no gene assigned.
- chloride [extracellular] + HCO3- [cytosol] -> chloride [cytosol] + HCO3- [extracellular]. HMR_6525, encoded by SLC4A3 or SLC26A3 or SLC26A4 or SLC4A2 or SLC4A9 or SLC4A1 or ENSPCIG00000022244 or ENSPCIG00000034781.
- 2 chloride [extracellular] + HCO3- [cytosol] -> 2 chloride [cytosol] + HCO3- [extracellular]. HMR_6532, encoded by SLC4A8 or SLC26A6 or SLC4A10.
- chloride [extracellular] + 2 HCO3- [cytosol] -> chloride [cytosol] + 2 HCO3- [extracellular]. HMR_6534, encoded by SLC26A7 or SLC26A2 or ENSPCIG00000021291 or SLC26A9.
- estradiol-17beta 3-glucuronide [extracellular] + HCO3- [cytosol] -> estradiol-17beta 3-glucuronide [cytosol] + HCO3- [extracellular]. HMR_7651, encoded by LOC110213752 or SLCO4A1 or ENSPCIG00000009735 or SLCO1C1.
- ATP [cytosol] + estradiol-17beta 3-glucuronide [cytosol] + H2O [cytosol] -> ADP [cytosol] + estradiol-17beta 3-glucuronide [extracellular] + H+ [cytosol] + Pi [cytosol]. HMR_7650, encoded by ABCC4.
- estradiol-17beta 3-glucuronide [cytosol] <-> estradiol-17beta 3-glucuronide [endoplasmic reticulum]. HMR_7649, encoded by LOC110213752 or SLCO4A1 or ENSPCIG00000009735 or SLCO1C1.
- 2 HCO3- [cytosol] + Na+ [cytosol] -> 2 HCO3- [extracellular] + Na+ [extracellular]. HMR_8076, encoded by SLC4A4 or SLC4A9 or SLC4A5 or SLC4A7.
- 3 HCO3- [cytosol] + Na+ [cytosol] -> 3 HCO3- [extracellular] + Na+ [extracellular]. HMR_8077, encoded by SLC4A4 or SLC4A9 or SLC4A5 or SLC4A7.
- HCO3- [cytosol] + leukotriene C4 [extracellular] -> HCO3- [extracellular] + leukotriene C4 [cytosol]. HMR_8551, encoded by ENSPCIG00000009735.
- leukotriene C4 [cytosol] -> leukotriene C4 [extracellular]. HMR_1082, encoded by ABCC1. PMID 2753893, 10064732.
- bilirubin [extracellular] + HCO3- [cytosol] -> bilirubin [cytosol] + HCO3- [extracellular]. HMR_8635, encoded by ENSPCIG00000009735.
- glycocholate [extracellular] + HCO3- [cytosol] -> glycocholate [cytosol] + HCO3- [extracellular]. HMR_8879, encoded by LOC110213752 or ENSPCIG00000009735.
- glycocholate [cytosol] + lepidimoide [cytosol] <-> glycocholate [extracellular] + lepidimoide [extracellular]. HMR_1852, encoded by SLC10A1. PMID 15975683.
- glycocholate [extracellular] <-> glycocholate [cytosol]. Bile Acid Intracellular Transport (EC 2.4.1.88), no gene assigned.
- glycocholate [peroxisome] <-> glycocholate [cytosol]. Bile Acid Intracellular Transport, no gene assigned.
- glycochenodeoxycholate [cytosol] + lepidimoide [cytosol] <-> glycochenodeoxycholate [extracellular] + lepidimoide [extracellular]. HMR_1859, no gene assigned.
- glycochenodeoxycholate [extracellular] <-> glycochenodeoxycholate [cytosol]. Bile Acid Intracellular Transport (EC 1.14.19.1), no gene assigned.
- glycochenodeoxycholate [peroxisome] <-> glycochenodeoxycholate [cytosol]. Bile Acid Intracellular Transport (EC 1.14.19.1), no gene assigned.
- HCO3- [cytosol] + prostaglandin D2 [extracellular] -> HCO3- [extracellular] + prostaglandin D2 [cytosol]. HMR_8932, encoded by SLCO2A1.
- prostaglandin D2 [cytosol] <-> prostaglandin D2 [endoplasmic reticulum]. HMR 1331, no gene assigned.
- HCO3- [cytosol] + prostaglandin E1 [extracellular] -> HCO3- [extracellular] + prostaglandin E1 [cytosol]. HMR_8933, encoded by SLCO2A1.
- ATP [cytosol] + H2O [cytosol] + prostaglandin E1 [cytosol] -> ADP [cytosol] + H+ [cytosol] + Pi [cytosol] + prostaglandin E1 [extracellular]. HMR_8934, encoded by ABCC4.
- prostaglandin E1 [extracellular] -> prostaglandin E1 [cytosol]. HMR_6268, encoded by SLCO2A1 or SLCO3A1. PMID 12883891, 12856180, 11023036, 1554704, 18021224, 4553030, 793184, 8725559, 8781017, 12739169.
- HCO3- [cytosol] + prostaglandin H2 [extracellular] -> HCO3- [extracellular] + prostaglandin H2 [cytosol]. HMR_8936, encoded by SLCO2A1.
- prostaglandin H2 [cytosol] <-> prostaglandin H2 [endoplasmic reticulum]. HMR 1311, no gene assigned.
- HCO3- [cytosol] + prostaglandin I2 [extracellular] -> HCO3- [extracellular] + prostaglandin I2 [cytosol]. HMR_8937, no gene assigned.
- prostaglandin I2 [cytosol] <-> prostaglandin I2 [endoplasmic reticulum]. HMR_1309, no gene assigned.
- prostaglandin I2 <-> 15-Keto-Prostaglandin F2A in the cytosol. Formation of Prostaglandin I2, no gene assigned. PMID 21962087.
- L-lactate [extracellular] + 15-Keto-Prostaglandin F2A [cytosol] <-> L-lactate [cytosol] + 15-Keto-Prostaglandin F2A [extracellular]. Transport of 15-Keto-Prostaglandin F2A, Lactate Antiport (EC 3.1.1.4), no gene assigned. PMID 11997326.
- L-lactate [cytosol] + pyruvate [extracellular] <-> L-lactate [extracellular] + pyruvate [cytosol]. HMR_6018, encoded by SLC16A1 or SLC16A4 or SLC16A5 or SLC16A6 or SLC16A8 or SLC16A7 or SLC16A3. PMID 12739169.
- H+ [extracellular] + L-lactate [extracellular] -> H+ [cytosol] + L-lactate [cytosol]. HMR_5998, encoded by SLC16A1 or SLC16A4 or SLC16A5 or SLC16A6 or SLC16A8 or SLC16A7 or SLC16A3. PMID 12739169, 18305372.
- acetate [extracellular] + L-lactate [cytosol] <-> acetate [cytosol] + L-lactate [extracellular]. HMR_6033, encoded by SLC16A1 or SLC16A4 or SLC16A5 or SLC16A6 or SLC16A8 or SLC16A7 or SLC16A3. PMID 12739169.
- acetate [cytosol] + pyruvate [extracellular] <-> acetate [extracellular] + pyruvate [cytosol]. HMR_6015, encoded by SLC16A1 or SLC16A4 or SLC16A5 or SLC16A6 or SLC16A8 or SLC16A7 or SLC16A3. PMID 12739169.
- acetate [extracellular] + H+ [extracellular] -> acetate [cytosol] + H+ [cytosol]. HMR_4935, encoded by SLC16A1 or SLC16A4 or SLC16A5 or SLC16A6 or SLC16A8 or SLC16A7 or SLC16A3. PMID 12107270, 12739169, 12829793, 17173541, 17245649, 18305372, 18375207, 8476015, 8557697, 9651205, 9786900.
- acetate [cytosol] + formate [extracellular] <-> acetate [extracellular] + formate [cytosol]. HMR_6031, encoded by SLC16A1 or SLC16A4 or SLC16A5 or SLC16A6 or SLC16A8 or SLC16A7 or SLC16A3. PMID 12739169.
- acetate [cytosol] + propanoate [extracellular] <-> acetate [extracellular] + propanoate [cytosol]. HMR_6032, encoded by SLC16A1 or SLC16A4 or SLC16A5 or SLC16A6 or SLC16A8 or SLC16A7 or SLC16A3. PMID 12739169.
- acetate [cytosol] + butyrate [extracellular] <-> acetate [extracellular] + butyrate [cytosol]. HMR_6034, encoded by SLC16A1 or SLC16A4 or SLC16A5 or SLC16A6 or SLC16A8 or SLC16A7 or SLC16A3. PMID 12739169.
- acetate [cytosol] + retinoate [extracellular] <-> acetate [extracellular] + retinoate [cytosol]. HMR_6035, encoded by SLC16A1 or SLC16A4 or SLC16A5 or SLC16A6 or SLC16A8 or SLC16A7 or SLC16A3. PMID 12739169.
- pyruvate [cytosol] + retinoate [extracellular] <-> pyruvate [extracellular] + retinoate [cytosol]. HMR_6020, encoded by SLC16A1 or SLC16A4 or SLC16A5 or SLC16A6 or SLC16A8 or SLC16A7 or SLC16A3. PMID 12739169.
- H+ [extracellular] + pyruvate [extracellular] -> H+ [cytosol] + pyruvate [cytosol]. HMR_4928, encoded by SLC16A1 or SLC16A4 or SLC16A5 or SLC16A6 or SLC16A8 or SLC16A7 or SLC16A3. PMID 12739169, 18305372.
- formate [cytosol] + pyruvate [extracellular] <-> formate [extracellular] + pyruvate [cytosol]. HMR_6016, encoded by SLC16A1 or SLC16A4 or SLC16A5 or SLC16A6 or SLC16A8 or SLC16A7 or SLC16A3. PMID 12739169.
- formate [cytosol] + propanoate [extracellular] <-> formate [extracellular] + propanoate [cytosol]. HMR_6037, encoded by SLC16A1 or SLC16A4 or SLC16A5 or SLC16A6 or SLC16A8 or SLC16A7 or SLC16A3. PMID 12739169.
- formate [extracellular] + L-lactate [cytosol] <-> formate [cytosol] + L-lactate [extracellular]. HMR_6038, encoded by SLC16A1 or SLC16A4 or SLC16A5 or SLC16A6 or SLC16A8 or SLC16A7 or SLC16A3. PMID 12739169.
- butyrate [cytosol] + formate [extracellular] <-> butyrate [extracellular] + formate [cytosol]. HMR_6039, encoded by SLC16A1 or SLC16A4 or SLC16A5 or SLC16A6 or SLC16A8 or SLC16A7 or SLC16A3. PMID 12739169.
- butyrate [cytosol] + propanoate [extracellular] <-> butyrate [extracellular] + propanoate [cytosol]. HMR_6043, encoded by SLC16A1 or SLC16A4 or SLC16A5 or SLC16A6 or SLC16A8 or SLC16A7 or SLC16A3. PMID 12739169.
- butyrate [extracellular] + L-lactate [cytosol] <-> butyrate [cytosol] + L-lactate [extracellular]. HMR_6048, encoded by SLC16A1 or SLC16A4 or SLC16A5 or SLC16A6 or SLC16A8 or SLC16A7 or SLC16A3. PMID 12739169.
- butyrate [cytosol] + retinoate [extracellular] <-> butyrate [extracellular] + retinoate [cytosol]. HMR_6051, encoded by SLC16A1 or SLC16A4 or SLC16A5 or SLC16A6 or SLC16A8 or SLC16A7 or SLC16A3. PMID 12739169.
- butyrate [extracellular] + Na+ [extracellular] <-> butyrate [cytosol] + Na+ [cytosol]. Butyrate Transport by Smct1, encoded by LOC110205630 or ENSPCIG00000009014 or LOC110205634.
- butyrate [cytosol] + H+ [cytosol] <-> H+ [mitochondria] + butyrate [mitochondria]. Butyrate Mitochondrial Transport via Proton Symport, Reversible, encoded by SLC16A1.
- butyrate [extracellular] + H+ [extracellular] <-> butyrate [cytosol] + H+ [cytosol]. Butyrate Transport via Proton Symport, Reversible, encoded by SLC16A1. PMID 10510291, 11827462, 12739169, 7835905, 8476015, 9508842, 9649795, 9824713.
- formate [cytosol] + retinoate [extracellular] <-> formate [extracellular] + retinoate [cytosol]. HMR_6040, encoded by SLC16A1 or SLC16A4 or SLC16A5 or SLC16A6 or SLC16A8 or SLC16A7 or SLC16A3. PMID 12739169.
- propanoate [cytosol] + retinoate [extracellular] <-> propanoate [extracellular] + retinoate [cytosol]. HMR_6044, encoded by SLC16A1 or SLC16A4 or SLC16A5 or SLC16A6 or SLC16A8 or SLC16A7 or SLC16A3. PMID 12739169.
- propanoate [cytosol] + pyruvate [extracellular] <-> propanoate [extracellular] + pyruvate [cytosol]. HMR_6017, encoded by SLC16A1 or SLC16A4 or SLC16A5 or SLC16A6 or SLC16A8 or SLC16A7 or SLC16A3. PMID 12739169.
- L-lactate [cytosol] + propanoate [extracellular] <-> L-lactate [extracellular] + propanoate [cytosol]. HMR_6042, encoded by SLC16A1 or SLC16A4 or SLC16A5 or SLC16A6 or SLC16A8 or SLC16A7 or SLC16A3. PMID 12739169.
- L-lactate [cytosol] + retinoate [extracellular] <-> L-lactate [extracellular] + retinoate [cytosol]. HMR_6049, encoded by SLC16A1 or SLC16A4 or SLC16A5 or SLC16A6 or SLC16A8 or SLC16A7 or SLC16A3. PMID 12739169.
- L-lactate [extracellular] + Na+ [extracellular] -> L-lactate [cytosol] + Na+ [cytosol]. HMR_8515, encoded by LOC110205630 or ENSPCIG00000009014 or LOC110205634.
- L-lactate [cytosol] + urate [extracellular] -> L-lactate [extracellular] + urate [cytosol]. HMR 9622, encoded by SLC22A12.
- L-lactate [extracellular] + prostaglandin A2 [cytosol] <-> L-lactate [cytosol] + prostaglandin A2 [extracellular]. Transport of Prostaglandin A2, Lactate Antiport, no gene assigned. PMID 11997326.
- H+ [cytosol] + L-lactate [cytosol] <-> H+ [mitochondria] + L-lactate [mitochondria]. HMR_5411, encoded by SLC16A1. PMID 12811560, 18305372.
- H+ [cytosol] + L-lactate [cytosol] <-> H+ [peroxisome] + L-lactate [peroxisome]. HMR_3007, encoded by SLC16A1. PMID 12739169, 18305372.
- L-lactate [peroxisome] -> L-lactate [cytosol]. Lactate Transport, no gene assigned.
- L-lactate [cytosol] -> L-lactate [mitochondria]. Transport of L-Lactate via Diffusion, Mitochondrial (EC 2.3.1.21), encoded by AQP9. PMID 12096044, 16126913, 9733774.
- L-lactate [extracellular] + prostaglandin J2 [cytosol] <-> L-lactate [cytosol] + prostaglandin J2 [extracellular]. Transport of Prostaglandin J2, Lactate Antiport, no gene assigned. PMID 11997326.
- L-lactate [extracellular] + prostaglandin E3 [cytosol] <-> L-lactate [cytosol] + prostaglandin E3 [extracellular]. Transport of Prostaglandin E3, Lactate Antiport, no gene assigned. PMID 11997326.
- 6-oxo-prostaglandin F1alpha [cytosol] + L-lactate [extracellular] <-> L-lactate [cytosol] + 6-oxo-prostaglandin F1alpha [extracellular]. Transport of 6-Oxo-Prostaglandin F1Alpha, Lactate Antiport, no gene assigned. PMID 11997326.
- 15-deoxy-PGD2 [cytosol] + L-lactate [extracellular] <-> L-lactate [cytosol] + 15-deoxy-PGD2 [extracellular]. Transport of 15-Deoxy-Pgd2, Antiport with Lactate, no gene assigned. PMID 11997326.
- prostaglandin E3 [cytosol] <-> prostaglandin E3 [extracellular]. HMR_6269, no gene assigned. PMID 12883891, 12856180, 11023036, 1554704, 18021224, 4553030, 793184, 8725559, 8781017, 12739169.
- prostaglandin J2 [cytosol] <-> prostaglandin J2 [extracellular]. Transport of Prostaglandin J2, Diffusion, no gene assigned.
- prostaglandin A2 [cytosol] <-> prostaglandin A2 [extracellular]. HMR_6260, no gene assigned. PMID 12883891, 12856180, 11023036, 1554704, 18021224, 4553030, 793184, 8725559, 8781017, 12739169.
- ATP [cytosol] + H2O [cytosol] + urate [cytosol] -> ADP [cytosol] + H+ [cytosol] + Pi [cytosol] + urate [extracellular]. HMR_5446, encoded by ABCC4. PMID 16586096.
- urate [extracellular] -> urate [cytosol]. HMR_9198, encoded by ENSPCIG00000028167.
- retinoate [cytosol] <-> retinoate [extracellular]. HMR_8721, no gene assigned.
- retinoate [cytosol] -> retinoate [endoplasmic reticulum]. HMR_8722, no gene assigned.
- retinoate [cytosol] <-> retinoate [nucleus]. Retinoate Transport, Nuclear (EC 1.5.1.12), no gene assigned. PMID 1503811.
- propanoate [cytosol] -> propanoate [mitochondria]. Propionate Transport, Diffusion, no gene assigned. PMID 8135845.
- Na+ [extracellular] + propanoate [extracellular] <-> Na+ [cytosol] + propanoate [cytosol]. Propionate Transport by Smct1, encoded by LOC110205630 or ENSPCIG00000009014 or LOC110205634.
- propanoate [extracellular] -> propanoate [cytosol]. Propionate Transport, Diffusion, no gene assigned. PMID 8135845.
- H+ [cytosol] + pyruvate [cytosol] -> H+ [mitochondria] + pyruvate [mitochondria]. HMR_4926, encoded by MPC1 or ENSPCIG00000018243 or ENSPCIG00000026471 or ENSPCIG00000030531. PMID 12739169, 18305372.
- acetoacetate [cytosol] + pyruvate [mitochondria] <-> acetoacetate [mitochondria] + pyruvate [cytosol]. HMR_5426, no gene assigned.
- H+ [cytosol] + pyruvate [cytosol] <-> H+ [peroxisome] + pyruvate [peroxisome]. HMR_4930, encoded by SLC16A1 or SLC16A4 or SLC16A5 or SLC16A6 or SLC16A8 or SLC16A7 or SLC16A3. PMID 12739169, 18305372.
- Na+ [extracellular] + pyruvate [extracellular] <-> Na+ [cytosol] + pyruvate [cytosol]. Pyruvate Transport by Smct1, encoded by LOC110205630 or ENSPCIG00000009014 or LOC110205634.
- chloride [extracellular] + 2 formate [cytosol] -> chloride [cytosol] + 2 formate [extracellular]. HMR_6529, encoded by SLC26A4.
- 2 chloride [extracellular] + formate [cytosol] -> 2 chloride [cytosol] + formate [extracellular]. HMR_8670, encoded by SLC26A6.
- formate [cytosol] <-> formate [mitochondria]. HMR_4944, encoded by ENSPCIG00000007128. PMID 11300510, 16171773, 18288723, 3768436, 911815.
- formate [cytosol] <-> formate [nucleus]. HMR_8871, no gene assigned.
- formate [cytosol] <-> formate [endoplasmic reticulum]. HMR_4942, encoded by ENSPCIG00000007128. PMID 11300510, 16171773, 18288723, 3768436, 911815.
- acetate [cytosol] <-> acetate [mitochondria]. HMR_5292, encoded by SLC16A12 or SLC16A13 or SLC16A9. PMID 11004451, 911815.
- acetate [cytosol] + H+ [cytosol] <-> acetate [mitochondria] + H+ [mitochondria]. Acetate Mitochondrial Transport via Proton Symport (EC 2.1.1.4), no gene assigned. PMID 10198029, 15755952.
- acetate [peroxisome] <-> acetate [cytosol]. HMR_9679, no gene assigned.
- acetate [cytosol] <-> acetate [Golgi apparatus]. HMR_8496, encoded by SLC16A12 or SLC16A13 or SLC16A9.
- HCO3- [cytosol] <-> HCO3- [mitochondria]. Free Diffusion, no gene assigned. PMID 911815.
- glutathionyl-leukotriene C4 [cytosol] + HCO3- [cytosol] + Chenodeoxycholate [extracellular] -> glutathionyl-leukotriene C4 [extracellular] + HCO3- [extracellular] + Chenodeoxycholate [cytosol]. Resistance-Nodulation-Cell Division (Rnd) Tcdb:2.A.60.1.14, encoded by LOC110213752. PMID 11076394, 11076396, 14579113.
- ATP [cytosol] + H2O [cytosol] + Chenodeoxycholate [cytosol] -> ADP [cytosol] + H+ [cytosol] + Pi [cytosol] + Chenodeoxycholate [extracellular]. ATP-Binding Cassette (ABC) Tcdb:3.A.1.208.2, encoded by ABCC2. PMID 14716480, 15209530, 15297262.
- 2 Na+ [extracellular] + Chenodeoxycholate [extracellular] -> 2 Na+ [cytosol] + Chenodeoxycholate [cytosol]. Glycoside-Pentoside-Hexuronide (Gph):Cation Symporter Tcdb:2.A.28.1.1, encoded by SLC10A1. PMID 11076396, 11819755, 17404808, 6384004.
- Chenodeoxycholate [cytosol] <-> Chenodeoxycholate [endoplasmic reticulum]. Facilitated Diffusion, no gene assigned. PMID 15975683.
- PAPS + Chenodeoxycholate -> H+ + PAP + sulfochenodeoxycholate in the cytosol. Formation of Sulfochenodeoxycholate, encoded by LOC110220147 or LOC110220161 or ENSPCIG00000023514. PMID 19131563, 16949895.
- HCO3- [cytosol] + S-glutathionyl-2-4-dinitrobenzene [cytosol] + Chenodeoxycholate [extracellular] -> HCO3- [extracellular] + S-glutathionyl-2-4-dinitrobenzene [extracellular] + Chenodeoxycholate [cytosol]. Resistance-Nodulation-Cell Division (Rnd) Tcdb:2.A.60.1.14, encoded by LOC110213752. PMID 11076394, 11076396, 14579113.
- HCO3- [cytosol] + S-glutathionyl-ethacrynic acid [cytosol] + Chenodeoxycholate [extracellular] -> HCO3- [extracellular] + S-glutathionyl-ethacrynic acid [extracellular] + Chenodeoxycholate [cytosol]. Resistance-Nodulation-Cell Division (Rnd) Tcdb:2.A.60.1.14, encoded by LOC110213752. PMID 11076394, 11076396, 14579113.
- HCO3- [cytosol] + S-glutathionyl-ethacrynic acid [cytosol] + 10-HETE [extracellular] -> 10-HETE [cytosol] + HCO3- [extracellular] + S-glutathionyl-ethacrynic acid [extracellular]. Resistance-Nodulation-Cell Division (Rnd) Tcdb:2.A.60.1.5, encoded by ENSPCIG00000009735. PMID 11076396, 14579113.
- coproporphyrin I [extracellular] + HCO3- [cytosol] -> coproporphyrin I [cytosol] + HCO3- [extracellular]. Transport by OATP1B Carriers into Extracellular Space, encoded by ENSPCIG00000009735. PMID 26383540.
- coproporphyrin I [cytosol] <-> coproporphyrin I [extracellular]. HMR_9649, no gene assigned.
- ATP [cytosol] + coproporphyrin I [cytosol] + H2O [cytosol] -> ADP [cytosol] + coproporphyrin I [extracellular] + H+ [cytosol] + Pi [cytosol]. Transport by Atb Binding Cassette Transporter ABCc2 into Extracellular Space (EC 3.6.3.44), encoded by ABCC2. PMID 19656454.
- coproporphyrin III [extracellular] + HCO3- [cytosol] -> coproporphyrin III [cytosol] + HCO3- [extracellular]. Transport by OATP1B Carriers into Extracellular Space (EC 3.6.3.44), encoded by ENSPCIG00000009735 or SLCO2B1. PMID 26383540.
- coproporphyrin III [cytosol] <-> coproporphyrin III [extracellular]. HMR_9650, no gene assigned.
- ATP [cytosol] + coproporphyrin III [cytosol] + H2O [cytosol] -> ADP [cytosol] + coproporphyrin III [extracellular] + H+ [cytosol] + Pi [cytosol]. Transport by Atb Binding Cassette Transporter ABCc2 into Extracellular Space, encoded by ABCB6 or ABCC2. PMID 19656454, 25573285.
- malonate [cytosol] <-> malonate [extracellular]. HMR 7903, no gene assigned.
- thyroxine [cytosol] <-> thyroxine [extracellular]. HMR_6055, encoded by SLCO4A1 or ENSPCIG00000009735 or SLCO1C1 or SLC16A2 or SLCO3A1. PMID 12883891, 12856180, 11023036, 1554704, 18021224, 4553030, 793184, 8725559, 8781017, 12739169.
- 2 ATP [cytosol] + 2 H2O [cytosol] + sulfate [cytosol] -> 2 ADP [cytosol] + 2 H+ [cytosol] + 2 Pi [cytosol] + sulfate [extracellular]. HMR_1913, no gene assigned. PMID 15297262.
- 2 Na+ [extracellular] + sulfate [extracellular] -> 2 Na+ [cytosol] + sulfate [cytosol]. HMR_7699, encoded by SLC13A1 or SLC13A4.
- chloride [extracellular] + 2 sulfate [cytosol] -> chloride [cytosol] + 2 sulfate [extracellular]. HMR_6530, encoded by SLC26A6.
- 3 Na+ [extracellular] + sulfate [extracellular] -> 3 Na+ [cytosol] + sulfate [cytosol]. HMR_7700, encoded by SLC13A1.
- sulfate [cytosol] <-> sulfate [lysosome]. HMR_7770, no gene assigned.
- sulfate [endoplasmic reticulum] <-> sulfate [cytosol]. HMR 9626, no gene assigned.
- ATP [cytosol] + H2O [cytosol] + sulfate [cytosol] -> ADP [cytosol] + H+ [cytosol] + Pi [cytosol] + sulfate [extracellular]. Active Transport (EC 4.1.3.6), no gene assigned. PMID 15297262.
- oxalate [cytosol] + 2 sulfate [extracellular] -> oxalate [extracellular] + 2 sulfate [cytosol]. HMR_8736, encoded by SLC26A6.
- sulfate [cytosol] + 5-hydroxyindoleacetate [extracellular] <-> 5-hydroxyindoleacetate [cytosol] + sulfate [extracellular]. Transport of 5-Hydroxyindoleacetate, encoded by SLC4A1.
- 2 H+ [extracellular] + sulfate [extracellular] -> 2 H+ [cytosol] + sulfate [cytosol]. HMR_9590, encoded by SLC26A2 or SLC26A1.

Subsystem: Transport reactions